# Pentose and glucuronate interconversions - Mycolicibacterium senegalense
KEGG pathway msen00040
Organism: Mycolicibacterium senegalense (Prokaryotes > Bacteria > Actinomycetota > Mycolicibacterium)
Derived from the reference map by orthology, which does not show that the pathway is active here.
Class: Metabolism > Carbohydrate metabolism

[Reactions]
  UDP-glucose <=> UDP-glucuronate. UDP-glucose + H2O + 2 NAD+ <=> UDP-glucuronate + 2 NADH + 2 H+ (R00286, EC 1.1.1.22). Catalysed by UDPglucose 6-dehydrogenase: K3U95_20695, K3U95_03280.
  Xylitol <=> D-Xylulose. Xylitol + NAD+ <=> D-Xylulose + NADH + H+ (R01896, EC 1.1.1.14). Catalysed by L-iditol 2-dehydrogenase: K3U95_11780, K3U95_07035.
  D-Glucose 1-phosphate => UDP-glucose. UTP + D-Glucose 1-phosphate <=> Diphosphate + UDP-glucose (R00289, EC 2.7.7.9). Catalysed by UTP--glucose-1-phosphate uridylyltransferase: K3U95_22850, K3U95_26830.
  2,5-Dioxopentanoate => 2-Oxoglutarate. 2,5-Dioxopentanoate + NADP+ + H2O <=> 2-Oxoglutarate + NADPH + H+ (R00264, EC 1.2.1.26). Catalysed by 2,5-dioxopentanoate dehydrogenase: K3U95_26145.
  2,5-Dioxopentanoate => 2-Oxoglutarate. 2,5-Dioxopentanoate + NAD+ + H2O <=> 2-Oxoglutarate + NADH + H+ (R11768, EC 1.2.1.-). Catalysed by alpha-ketoglutaric semialdehyde dehydrogenase: K3U95_06995.
  D-Ribulose 5-phosphate <=> D-Xylulose 5-phosphate (R01529, EC 5.1.3.1). Catalysed by ribulose-phosphate 3-epimerase: rpe (K3U95_11635).
  D-Ribulose 1-phosphate <=> Glycerone phosphate + Glycolaldehyde (R12696, EC 4.1.2.17). Catalysed by L-fuculose-phosphate aldolase: K3U95_20020.
